Organism: Secale cereale
Source: MapMan bin assignment (PLAZA 5.0)

Genes assigned to this bin (2):
- GWHGASIY010970
- GWHGASIY024968

MapMan bin: Protein biosynthesis > ribosome biogenesis > large ribosomal subunit (LSU) > LSU processome > pre-60S ribosomal subunit nuclear export > NOC export complexes > component NOC3
Identifier: 17.1.2.2.2.1.3
Parent bin: Protein biosynthesis > ribosome biogenesis > large ribosomal subunit (LSU) > LSU processome > pre-60S ribosomal subunit nuclear export > NOC export complexes
